AGORA2 Fusobacterium nucleatum subsp vincentii 4 1 13: Peptide metabolism
Organism: Fusobacterium nucleatum subsp vincentii 4 1 13
18 reactions and 3 genes.

1. Hydrolysis of L-alanyl-L-aspartate, EC 3.4.11.23
   L-alanyl-L-aspartate + H2O ⇌ L-alanine + L-aspartate  (cytosol)
   Genes: 469606.3.peg.1910 or 469606.3.peg.340 or 469606.3.peg.359

2. Hydrolysis of L-alanyl-L-glutamine, EC 3.4.11.23
   L-alanyl-L-glutamine + H2O ⇌ L-alanine + L-glutamine  (cytosol)
   Genes: 469606.3.peg.1910 or 469606.3.peg.340 or 469606.3.peg.359

3. Hydrolysis of L-alanyl-L-glutamate, EC 3.4.11.23
   L-alanyl-L-glutamate + H2O ⇌ L-alanine + L-glutamate  (cytosol)
   Genes: 469606.3.peg.1910 or 469606.3.peg.340 or 469606.3.peg.359

4. Hydrolysis of L-alanylglycine, EC 3.4.11.23
   L-alanylglycine + H2O ⇌ L-alanine + Glycine  (cytosol)
   Genes: 469606.3.peg.1910 or 469606.3.peg.340 or 469606.3.peg.359

5. Hydrolysis of L-alanyl-L-histidine, EC 3.4.11.23
   L-alanyl-L-histidine + H2O ⇌ L-alanine + L-histidine  (cytosol)
   Genes: 469606.3.peg.1910 or 469606.3.peg.340 or 469606.3.peg.359

6. Hydrolysis of L-alanyl-L-leucine, EC 3.4.11.23
   L-alanyl-L-leucine + H2O ⇌ L-alanine + L-leucine  (cytosol)
   Genes: 469606.3.peg.1910 or 469606.3.peg.340 or 469606.3.peg.359

7. Hydrolysis of L-alanyl-L-threonine, EC 3.4.11.23
   L-alanyl-L-threonine + H2O ⇌ L-alanine + L-threonine  (cytosol)
   Genes: 469606.3.peg.1910 or 469606.3.peg.340 or 469606.3.peg.359

8. Hydrolysis of L-methionyl-L-alanine, EC 3.4.11.23
   H2O + L-methionyl-L-alanine ⇌ L-alanine + L-methionine  (cytosol)
   Genes: 469606.3.peg.1910 or 469606.3.peg.340 or 469606.3.peg.359

9. Hydrolysis of Glycyl-L-methionine, EC 3.4.11.23
   Glycyl-L-methionine + H2O ⇌ Glycine + L-methionine  (cytosol)
   Genes: 469606.3.peg.1910 or 469606.3.peg.340 or 469606.3.peg.359

10. Hydrolysis of Glycyl-L-asparagine, EC 3.4.11.23
   Glycyl-L-asparagine + H2O ⇌ L-asparagine + Glycine  (cytosol)
   Genes: 469606.3.peg.1910 or 469606.3.peg.340 or 469606.3.peg.359

11. Hydrolysis of Glycyl-L-aspartate, EC 3.4.11.23
   Glycyl-L-aspartate + H2O ⇌ L-aspartate + Glycine  (cytosol)
   Genes: 469606.3.peg.1910 or 469606.3.peg.340 or 469606.3.peg.359

12. Hydrolysis of Glycyl-L-glutamine, EC 3.4.11.23
   Glycyl-L-glutamine + H2O ⇌ L-glutamine + Glycine  (cytosol)
   Genes: 469606.3.peg.1910 or 469606.3.peg.340 or 469606.3.peg.359

13. Hydrolysis of Glycyl-L-glutamate, EC 3.4.11.23
   Glycyl-L-glutamate + H2O ⇌ L-glutamate + Glycine  (cytosol)
   Genes: 469606.3.peg.1910 or 469606.3.peg.340 or 469606.3.peg.359

14. Hydrolysis of Glycylleucine, EC 3.4.11.2
   Glycylleucine + H2O ⇌ Glycine + L-leucine  (cytosol)
   Genes: 469606.3.peg.1910 or 469606.3.peg.340 or 469606.3.peg.359

15. Hydrolysis of Glycylphenylalanine, EC 3.4.11.2
   Glycylphenylalanine + H2O ⇌ Glycine + L-phenylalanine  (cytosol)
   Genes: 469606.3.peg.1910 or 469606.3.peg.340 or 469606.3.peg.359

16. Hydrolysis of Prolylglycine, EC 3.4.13.18
   Glycylproline + H2O ⇌ Glycine + L-proline  (cytosol)
   Genes: 469606.3.peg.1910 or 469606.3.peg.340 or 469606.3.peg.359

17. Hydrolysis of Glycyl-L-tyrosine, EC 3.4.11.23
   Glycyl-L-tyrosine + H2O ⇌ Glycine + L-tyrosine  (cytosol)
   Genes: 469606.3.peg.1910 or 469606.3.peg.340 or 469606.3.peg.359

18. Gly-Cys aminopeptidase
   Gly-Cys + H2O → L-cysteine + Glycine  (cytosol)
   Genes: 469606.3.peg.1910 or 469606.3.peg.340 or 469606.3.peg.359

Genes: 469606.3.peg.1910, 469606.3.peg.340, 469606.3.peg.359